LPS lipid A biosynthesis in Georgenia thermotolerans

Class: Bacterial outer membrane biogenesis. Proteins placed by automatic annotation (unreviewed entries).

Member: glucosamine-1-phosphate N-acetyltransferase (EC 2.3.1.157); UDP-N-acetylglucosamine diphosphorylase (EC 2.7.7.23). Genes: glmU (GB883_06730, A0A7J5URD8)
  alpha-D-glucosamine 1-phosphate + acetyl-CoA = N-acetyl-alpha-D-glucosamine 1-phosphate + CoA + H(+) [RHEA:13725]
  N-acetyl-alpha-D-glucosamine 1-phosphate + UTP + H(+) = UDP-N-acetyl-alpha-D-glucosamine + diphosphate [RHEA:13509]
